# Naphthalene degradation - Halomonas sp. R57-5
KEGG pathway ham00626
Organism: Halomonas sp. R57-5 (Prokaryotes > Bacteria > other Gammaproteobacteria > Halomonas)
Projected from a reference pathway through KEGG orthologs, so not all of it need apply to this organism.
Class: Metabolism > Xenobiotics biodegradation and metabolism

Reactions:
* 1-Hydroxymethylnaphthalene => 1-Naphthaldehyde. 1-Hydroxymethylnaphthalene + NAD+ <=> 1-Naphthaldehyde + NADH + H+ (R06917, EC 1.1.1.1). Catalysed by alcohol dehydrogenase: HALO0018; S-(hydroxymethyl)glutathione dehydrogenase / alcohol dehydrogenase: HALO1300; alcohol dehydrogenase, propanol-preferring: HALO1189.
* (2-Naphthyl)methanol => 2-Naphthaldehyde. (2-Naphthyl)methanol + NAD+ <=> 2-Naphthaldehyde + NADH + H+ (R06927, EC 1.1.1.1). Catalysed by alcohol dehydrogenase: HALO0018; S-(hydroxymethyl)glutathione dehydrogenase / alcohol dehydrogenase: HALO1300; alcohol dehydrogenase, propanol-preferring: HALO1189.
